Organism: Weizmannia acidilactici. Proteins placed by automatic annotation (unreviewed entries).

Member: D-ribitol-5-phosphate cytidylyltransferase (EC 2.7.7.40). Genes: tarI (BpJC7_27090, A0A5J4J983)
  D-ribitol 5-phosphate + CTP + H(+) = CDP-L-ribitol + diphosphate [RHEA:12456]
Member: ribitol-5-phosphate 2-dehydrogenase (NADP(+)) (EC 1.1.1.405). Genes: tarJ (BpJC7_27080, A0A5J4JL38)
  D-ribitol 5-phosphate + NADP(+) = D-ribulose 5-phosphate + NADPH + H(+) [RHEA:19921]

Pathway: poly(ribitol phosphate) teichoic acid biosynthesis (cell wall biogenesis) in Weizmannia acidilactici.
